# Cytoskeleton organisation > cytoskeleton-plasma membrane-cell wall interface

Organism: Vaccinium macrocarpon
Source: MapMan bin assignment (PLAZA 5.0)

Cytoskeleton organisation > cytoskeleton-plasma membrane-cell wall interface > integrin-like protein (AT14a) (6):
- vmacro02139
- vmacro02140
- vmacro02141
- vmacro02142
- vmacro02187
- vmacro23075

Cytoskeleton organisation > cytoskeleton-plasma membrane-cell wall interface > microtubule - plasma membrane linkage regulator (IQD13) (1):
- vmacro00693

Identifier: 20.6
Parent bin: Cytoskeleton organisation
Child terms with annotated genes: Cytoskeleton organisation > cytoskeleton-plasma membrane-cell wall interface > integrin-like protein (AT14a) (6); Cytoskeleton organisation > cytoskeleton-plasma membrane-cell wall interface > microtubule - plasma membrane linkage regulator (IQD13) (1)
